# RNA biosynthesis > organelle machinery > RNA polymerase activities > plastid-encoded RNA polymerase (PEP) complex > regulatory co-factor components > component TAC5

Organism: Pisum sativum
Source: MapMan bin assignment (PLAZA 5.0)

Genes assigned to this bin (1):
- Psat6g141320

Identifier: 15.6.1.2.3.1
Parent bin: RNA biosynthesis > organelle machinery > RNA polymerase activities > plastid-encoded RNA polymerase (PEP) complex > regulatory co-factor components
